Molybdopterin biosynthesis in Theropithecus gelada

Class: Cofactor biosynthesis. Proteins placed by automatic annotation (unreviewed entries).

Member: molybdopterin synthase (EC 2.8.1.12). Genes: MOCS2 (A0A8D2F500)
  2 [molybdopterin-synthase sulfur-carrier protein]-C-terminal-Gly-aminoethanethioate + cyclic pyranopterin phosphate + H2O = molybdopterin + 2 [molybdopterin-synthase sulfur-carrier protein]-C-terminal Gly-Gly + 2 H(+) [RHEA:26333]
Member: molybdopterin molybdotransferase (EC 2.10.1.1); molybdopterin adenylyltransferase (EC 2.7.7.75). Genes: GPHN (A0A8D2FDT2)
  adenylyl-molybdopterin + molybdate = Mo-molybdopterin + AMP + H(+) [RHEA:35047]
  molybdopterin + ATP + H(+) = adenylyl-molybdopterin + diphosphate [RHEA:31331]
Member: molybdopterin-synthase adenylyltransferase (EC 2.7.7.80); molybdopterin synthase sulfurtransferase (EC 2.8.1.11). Genes: MOCS3 (A0A8D2FAX2)
  [molybdopterin-synthase sulfur-carrier protein]-C-terminal Gly-Gly + ATP + H(+) = [molybdopterin-synthase sulfur-carrier protein]-C-terminal Gly-Gly-AMP + diphosphate [RHEA:43616]
  [molybdopterin-synthase sulfur-carrier protein]-C-terminal Gly-Gly-AMP + S-sulfanyl-L-cysteinyl-[cysteine desulfurase] + AH2 = [molybdopterin-synthase sulfur-carrier protein]-C-terminal-Gly-aminoethanethioate + L-cysteinyl-[cysteine desulfurase] + A + AMP + 2 H(+) [RHEA:48612]
Member: cyclic pyranopterin monophosphate synthase (EC 4.6.1.17); GTP 3',8-cyclase (EC 4.1.99.22). Genes: MOCS1 (A0A8D2GEI4)
  (8S)-3',8-cyclo-7,8-dihydroguanosine 5'-triphosphate = cyclic pyranopterin phosphate + diphosphate [RHEA:49580]
  GTP + AH2 + S-adenosyl-L-methionine = (8S)-3',8-cyclo-7,8-dihydroguanosine 5'-triphosphate + 5'-deoxyadenosine + L-methionine + A + H(+) [RHEA:49576]
Other members. Genes: GPHN (A0A8D2FLC4)
